A KEGG organism pathway
Organism: Apis dorsata (giant honeybee) (Eukaryotes > Animals > Insects > Hymenoptera)
Projected from a reference pathway through KEGG orthologs, so not all of it need apply to this organism.
Only part of this genome's gene assignments is listed here.

Reaction sequence 1 (genes listed for only part of it):
(1) C22970 => C22971. C22970 + H2O <=> C22971 + Hexadecanoic acid (R13398, EC 3.-.-.-). Catalysed by GPI inositol-deacylase: PGAP1 (102681814).
(2) C22971 => C22963. C22971 + H2O <=> C22963 + Ethanolamine phosphate (R13399, EC 3.1.-.-). Catalysed by ethanolamine phosphate phosphodiesterase: 102678843.
(3) C22963 => C22964. C22963 + H2O <=> C22964 + Unsaturated fatty acid (R13394, EC 3.1.1.-). Catalysed by post-GPI attachment to proteins factor 3: PGAP3 (102674067).
(4) C22964 => C22965. Reaction R13396.

Reaction sequence 2 (genes listed for only part of it):
(1) 1-Phosphatidyl-D-myo-inositol => (GlcNAc)1 (Ino-P)1. UDP-N-acetyl-D-glucosamine + 1-Phosphatidyl-D-myo-inositol <=> UDP + G00143 (R05916, EC 2.4.1.198). Catalysed by phosphatidylinositol N-acetylglucosaminyltransferase subunit A: PIG-A (102674529); phosphatidylinositol N-acetylglucosaminyltransferase subunit C: PIG-C (102680269); phosphatidylinositol N-acetylglucosaminyltransferase subunit Q: PIG-Q (102681064).
(2) (GlcNAc)1 (Ino-P)1 => (GlcN)1 (Ino-P)1. G00143 + H2O <=> G00144 + Acetate (R05917, EC 3.5.1.89). Catalysed by N-acetylglucosaminylphosphatidylinositol deacetylase: PIG-L (102674891).
(3) (GlcN)1 (Ino-P)1 => (GlcN)1 (Ino(acyl)-P)1. Reaction R05918.
(4) (GlcN)1 (Ino(acyl)-P)1 => (GlcN)1 (Ino(acyl)-P)1 (Man)1. Dolichyl phosphate D-mannose + G00145 <=> Dolichyl phosphate + G00146 (R05919, EC 2.4.1.-). Catalysed by GPI mannosyltransferase 1 subunit M: PIG-M (102676932); GPI mannosyltransferase 1 subunit X: 102677976.
(5) (GlcN)1 (Ino(acyl)-P)1 (Man)1 <=> (GlcN)1 (Ino(acyl)-P)1 (Man)2. G00146 + Dolichyl phosphate D-mannose <=> G13128 + Dolichyl phosphate (R12350, EC 2.4.1.-). Catalysed by GPI mannosyltransferase 2: PIG-V (102672422).
(6) (GlcN)1 (Ino(acyl)-P)1 (Man)2 <=> (GlcN)1 (Ino(acyl)-P)1 (Man)2 (EtN)1 (P)1. G13128 + Phosphatidylethanolamine <=> G00148 + 1,2-Diacyl-sn-glycerol (R12351, EC 2.7.-.-). Catalysed by GPI ethanolamine phosphate transferase 1: 102675068.
(7) (GlcN)1 (Ino(acyl)-P)1 (Man)2 (EtN)1 (P)1 => (GlcN)1 (Ino(acyl)-P)1 (Man)3 (EtN)1 (P)1. Dolichyl phosphate D-mannose + G00148 <=> Dolichyl phosphate + G00149 (R05922, EC 2.4.1.-). Catalysed by GPI mannosyltransferase 3: PIG-B (102674032).
(8) (GlcN)1 (Ino(acyl)-P)1 (Man)3 (EtN)1 (P)1 => (GlcN)1 (Ino(acyl)-P)1 (Man)3 (EtN)2 (P)2. Phosphatidylethanolamine + G00149 <=> 1,2-Diacyl-sn-glycerol + G13044 (R08107, EC 2.7.-.-). Catalysed by GPI ethanolamine phosphate transferase 2/3 subunit F: PIG-F (102671742); GPI ethanolamine phosphate transferase 3 subunit O: PIG-O (102680635).
(9) (GlcN)1 (Ino(acyl)-P)1 (Man)3 (EtN)2 (P)2 => (GlcN)1 (Ino(acyl)-P)1 (Man)3 (EtN)3 (P)3. Phosphatidylethanolamine + G13044 <=> 1,2-Diacyl-sn-glycerol + G13152 (R12702, EC 2.7.-.-). Catalysed by GPI ethanolamine phosphate transferase 2/3 subunit F: PIG-F; ethanolamine phosphate transferase 2 subunit G: PIG-G (102680257).

Further reactions:
  Dolichyl phosphate D-mannose + (GlcN)1 (Ino(acyl)-P)1 (Man)3 (EtN)1 (P)1 => (GlcN)1 (Ino(acyl)-P)1 (Man)4 (EtN)1 (P)1. Dolichyl phosphate D-mannose + G00149 <=> Dolichyl phosphate + G00140 (R07129, EC 2.4.1.-). Catalysed by GPI mannosyltransferase 4: PIG-Z (102681177).
  (GlcN)1 (Ino(acyl)-P)1 (Man)4 (EtN)1 (P)1 + Phosphatidylethanolamine => (GlcN)1 (Ino(acyl)-P)1 (Man)4 (EtN)2 (P)2. Phosphatidylethanolamine + G00140 <=> 1,2-Diacyl-sn-glycerol + G00141 (R05923, EC 2.7.-.-). Catalysed by GPI ethanolamine phosphate transferase 2/3 subunit F: PIG-F; GPI ethanolamine phosphate transferase 3 subunit O: PIG-O.
  (GlcN)1 (Ino(acyl)-P)1 (Man)4 (EtN)2 (P)2 + Phosphatidylethanolamine => (GlcN)1 (Ino(acyl)-P)1 (Man)4 (EtN)3 (P)3. Phosphatidylethanolamine + G00141 <=> 1,2-Diacyl-sn-glycerol + G00151 (R05924, EC 2.7.-.-). Catalysed by GPI ethanolamine phosphate transferase 2/3 subunit F: PIG-F; ethanolamine phosphate transferase 2 subunit G: PIG-G.
  C22972 => Hexadecanoic acid + C22966. C22972 + H2O <=> C22966 + Hexadecanoic acid (R12687, EC 3.-.-.-). Catalysed by GPI inositol-deacylase: PGAP1.
  C22966 => C22967. C22966 + H2O <=> C22967 + Unsaturated fatty acid (R13395, EC 3.1.1.-). Catalysed by post-GPI attachment to proteins factor 3: PGAP3.

Other genes on the map:
  GAA1 (102675623): GPI-anchor transamidase subunit GAA1 [K05289]
  PIG-S (102674150): GPI-anchor transamidase subunit S [K05291]
  PIG-T (102676848): GPI-anchor transamidase subunit T [K05292]
  PIG-U (102670924): GPI-anchor transamidase subunit U [K05293]

Name of this pathway: Glycosylphosphatidylinositol (GPI)-anchor biosynthesis - Apis dorsata (giant honeybee)
KEGG pathway adr00563
Class: Metabolism > Glycan biosynthesis and metabolism

Cell surface proteins can be attached to the cell membrane via the glycolipid structure called glycosylphosphatidylinositol (GPI) anchor. Hundreds of GPI-anchored proteins have been identified in many eukaryotes ranging from protozoa and fungi to mammals. All protein-linked GPI anchors share a common core structure, characterized by the substructure Man (a1-4) GlcN (a1-6) myo-inositol-1P-lipid. Biosynthesis of GPI anchors proceeds in three stages: (i) preassembly of a GPI precursor in the ER membrane, (ii) attachment of the GPI to the C-terminus of a newly synthesized protein in the lumen of the ER, and (iii) lipid remodeling and/or carbohydrate side-chain modifications in the ER and the Golgi. Defects of GPI anchor biosynthesis gene result in a genetic disorder, paroxysmal nocturnal hemoglobinuria.

Modules complete in this genome:
  GPI-anchor remodeling (M00983)
